NADH dehydrogenase in Sulfurifustis variabilis skN76

Genome GCF_002355415.1 (Gammaproteobacteria); 14 of 15 orthologous groups present.

- NuoB, NADH:ubiquinone oxidoreductase 20 kD subunit (chain B) or related Fe-S oxidoreductase (COG0377; EC 7.1.1.2): SVA_RS11885 (WP_197703181.1, 176 aa)
- NuoD, NADH:ubiquinone oxidoreductase 49 kD subunit (chain D) (COG0649; EC 7.1.1.2): SVA_RS11875 (WP_096461426.1, 417 aa)
- NuoK, NADH:ubiquinone oxidoreductase subunit 11 or 4L (chain K) (COG0713; EC 7.1.1.2): SVA_RS11840 (WP_096461420.1, 101 aa)
- NuoA, NADH:ubiquinone oxidoreductase subunit 3 (chain A) (COG0838; EC 7.1.1.2): SVA_RS11890 (WP_096461428.1, 118 aa)
- NuoJ, NADH:ubiquinone oxidoreductase subunit 6 (chain J) (COG0839; EC 7.1.1.2): SVA_RS11845 (WP_096461421.1, 201 aa)
- NuoC, NADH:ubiquinone oxidoreductase 27 kD subunit (chain C) (COG0852; EC 7.1.1.2): SVA_RS11880 (WP_096461427.1, 201 aa)
- NuoH, NADH:ubiquinone oxidoreductase subunit 1 (chain H) (COG1005; EC 7.1.1.2): SVA_RS11855 (WP_197703180.1, 356 aa)
- NuoN, NADH:ubiquinone oxidoreductase subunit 2 (chain N) (COG1007; EC 7.1.1.2): SVA_RS11825 (WP_096461417.1, 479 aa)
- NuoM, NADH:ubiquinone oxidoreductase subunit 4 (chain M) (COG1008; EC 7.1.1.2): SVA_RS11830 (WP_096461418.1, 492 aa)
- NuoL, Membrane H+-translocase/NADH:ubiquinone oxidoreductase subunit 5 (chain L)/Multisubunit Na+/H+ antiporter, MnhA subunit (COG1009; EC 7.1.1.2): SVA_RS11835 (WP_096461419.1, 661 aa), SVA_RS12165 (WP_231971790.1, 938 aa)
- NuoG, NADH dehydrogenase/NADH:ubiquinone oxidoreductase 75 kD subunit (chain G) (COG1034; EC 7.1.1.2): SVA_RS11860 (WP_096461423.1, 804 aa)
- NuoI, Formate hydrogenlyase subunit 6/NADH:ubiquinone oxidoreductase 23 kD subunit (chain I) (COG1143; EC 7.1.1.2): SVA_RS02370 (WP_096458267.1, 86 aa), SVA_RS03655 (WP_096458964.1, 165 aa), SVA_RS11490 (WP_096461357.1, 558 aa), SVA_RS11850 (WP_096461422.1, 162 aa)
- NuoF, NADH:ubiquinone oxidoreductase, NADH-binding 51 kD subunit (chain F) (COG1894; EC 7.1.1.2): SVA_RS11865 (WP_096461424.1, 427 aa)
- NuoE, NADH:ubiquinone oxidoreductase 24 kD subunit (chain E) (COG1905; EC 7.1.1.2): SVA_RS11870 (WP_096461425.1, 168 aa)
Not found in this genome: NDUFA12 (COG3761)
